A KEGG organism pathway
Organism: Verminephrobacter eiseniae (Prokaryotes > Bacteria > Betaproteobacteria > Verminephrobacter)
Derived from the reference map by orthology, which does not show that the pathway is active here.

Reaction sequence 1 (genes listed for only part of it)
Step 1: Phenylacetic acid => Phenylacetyl-CoA. ATP + Phenylacetic acid + CoA <=> AMP + Diphosphate + Phenylacetyl-CoA (R02539, EC 6.2.1.30). Catalysed by phenylacetate-CoA ligase: Veis_3944.
Step 2: Phenylacetyl-CoA => 2-(1,2-Epoxy-1,2-dihydrophenyl)acetyl-CoA. Phenylacetyl-CoA + Oxygen + NADPH + H+ <=> 2-(1,2-Epoxy-1,2-dihydrophenyl)acetyl-CoA + H2O + NADP+ (R09838, EC 1.14.13.149). Catalysed by ring-1,2-phenylacetyl-CoA epoxidase subunit PaaA: Veis_3945; ring-1,2-phenylacetyl-CoA epoxidase subunit PaaB: Veis_3946; ring-1,2-phenylacetyl-CoA epoxidase subunit PaaC: Veis_3947; ring-1,2-phenylacetyl-CoA epoxidase subunit PaaD: Veis_3948; ring-1,2-phenylacetyl-CoA epoxidase subunit PaaE: Veis_3949.
Step 3: 2-(1,2-Epoxy-1,2-dihydrophenyl)acetyl-CoA <=> 2-Oxepin-2(3H)-ylideneacetyl-CoA (R09837, EC 5.3.3.18). Catalysed by 2-(1,2-epoxy-1,2-dihydrophenyl)acetyl-CoA isomerase: Veis_0236, Veis_3942.
Step 4: 2-Oxepin-2(3H)-ylideneacetyl-CoA => 3-Oxo-5,6-dehydrosuberyl-CoA semialdehyde. Reaction R09836. No gene is listed for this step.
Step 5: 3-Oxo-5,6-dehydrosuberyl-CoA semialdehyde => 3-Oxo-5,6-dehydrosuberyl-CoA. Reaction R09820. No gene is listed for this step.
Step 6: 3-Oxo-5,6-dehydrosuberyl-CoA => 5-Carboxy-2-pentenoyl-CoA. 3-Oxo-5,6-dehydrosuberyl-CoA + CoA <=> 5-Carboxy-2-pentenoyl-CoA + Acetyl-CoA (R09839, EC 2.3.1.223). Catalysed by 2-(1,2-epoxy-1,2-dihydrophenyl)acetyl-CoA isomerase: Veis_0236, Veis_3942.
Step 7: 5-Carboxy-2-pentenoyl-CoA => (3S)-3-Hydroxyadipyl-CoA. 5-Carboxy-2-pentenoyl-CoA + H2O <=> (3S)-3-Hydroxyadipyl-CoA (R06942, EC 4.2.1.17). Catalysed by enoyl-CoA hydratase: Veis_0461.
Step 8: (3S)-3-Hydroxyadipyl-CoA => 3-Oxoadipyl-CoA. (3S)-3-Hydroxyadipyl-CoA + NAD+ <=> 3-Oxoadipyl-CoA + NADH + H+ (R06941, EC 1.1.1.157). Catalysed by 3-hydroxybutyryl-CoA dehydrogenase: Veis_1285.
Step 9: 3-Oxoadipyl-CoA => Succinyl-CoA. Reaction R00829. No gene is listed for this step.

Further reactions
- trans-Cinnamate => cis-3-(3-Carboxyethenyl)-3,5-cyclohexadiene-1,2-diol. trans-Cinnamate + Oxygen + NADH + H+ <=> cis-3-(3-Carboxyethenyl)-3,5-cyclohexadiene-1,2-diol + NAD+ (R06783, EC 1.14.12.19). Catalysed by 3-phenylpropionate/trans-cinnamate dioxygenase ferredoxin reductase component: Veis_4603.
- trans-3-Hydroxycinnamate => trans-2,3-Dihydroxycinnamate. trans-3-Hydroxycinnamate + Oxygen + NADH + H+ <=> trans-2,3-Dihydroxycinnamate + H2O + NAD+ (R06787, EC 1.14.13.127). Catalysed by 3-(3-hydroxy-phenyl)propionate hydroxylase: Veis_3422, Veis_3440, Veis_4632.
- 3-(3-Hydroxyphenyl)propanoic acid => 3-(2,3-Dihydroxyphenyl)propanoate. 3-(3-Hydroxyphenyl)propanoic acid + Oxygen + NADH + H+ <=> 3-(2,3-Dihydroxyphenyl)propanoate + H2O + NAD+ (R06786, EC 1.14.13.127). Catalysed by 3-(3-hydroxy-phenyl)propionate hydroxylase: Veis_3422, Veis_3440, Veis_4632.
- Phenylpropanoate => cis-3-(Carboxy-ethyl)-3,5-cyclo-hexadiene-1,2-diol. Phenylpropanoate + Oxygen + NADH + H+ <=> cis-3-(Carboxy-ethyl)-3,5-cyclo-hexadiene-1,2-diol + NAD+ (R06782, EC 1.14.12.19). Catalysed by 3-phenylpropionate/trans-cinnamate dioxygenase ferredoxin reductase component: Veis_4603.
- Phenylacetyl-CoA => Phenylacetic acid. Phenylacetyl-CoA + H2O <=> Phenylacetic acid + CoA (R09840, EC 3.1.2.-). Catalysed by acyl-CoA thioesterase: Veis_3943.
- Phenyllactate <=> Phenylpyruvate. Phenyllactate + NAD+ <=> Phenylpyruvate + NADH + H+ (R01370, EC 1.1.1.237). Catalysed by hydroxycarboxylate dehydrogenase B: Veis_1530.
- Phenylpyruvate <=> L-Phenylalanine. L-Phenylalanine + 2-Oxoglutarate <=> Phenylpyruvate + L-Glutamate (R00694, EC 2.6.1.1, 2.6.1.57, 2.6.1.9). Catalysed by aspartate aminotransferase: Veis_2902; histidinol-phosphate aminotransferase: Veis_4374; aromatic-amino-acid transaminase: Veis_2370.
- D-Phenylalanine => Phenylpyruvate. D-Phenylalanine + H2O + Quinone <=> Phenylpyruvate + Ammonia + Hydroquinone (R01374, EC 1.4.5.1). Catalysed by D-amino-acid dehydrogenase: Veis_0793, Veis_2001, Veis_4473, Veis_4738, Veis_5009.
- Phenylpyruvate => 2-Hydroxyphenylacetate. Phenylpyruvate + Oxygen <=> 2-Hydroxyphenylacetate + CO2 (R01372, EC 1.13.11.27). Catalysed by 4-hydroxyphenylpyruvate dioxygenase: Veis_2137.
- 2-Phenylacetamide => Phenylacetic acid. 2-Phenylacetamide + H2O <=> Phenylacetic acid + Ammonia (R02540, EC 3.5.1.4). Catalysed by amidase: Veis_0311, Veis_0353, Veis_2464, Veis_4905.
- L-Phenylalanine => Phenethylamine. L-Phenylalanine <=> Phenethylamine + CO2 (R00699, EC 4.1.1.28). Catalysed by aromatic-L-amino-acid/L-tryptophan decarboxylase: Veis_4529.
- Phenethylamine <=> Phenylacetaldehyde. Phenethylamine + Oxygen + H2O <=> Phenylacetaldehyde + Ammonia + Hydrogen peroxide (R02613, EC 1.4.3.4). Catalysed by monoamine oxidase: Veis_0808.
- L-Phenylalanine => L-Tyrosine. Tetrahydrobiopterin + L-Phenylalanine + Oxygen <=> Dihydrobiopterin + L-Tyrosine + H2O (R01795, EC 1.14.16.1). Catalysed by phenylalanine-4-hydroxylase: Veis_2136.
- Phenyllactate <=> Phenylpyruvate. Phenyllactate + NADP+ <=> Phenylpyruvate + NADPH + H+ (R01371, EC 1.1.1.237). Catalysed by hydroxycarboxylate dehydrogenase B: Veis_1530.

Name of this pathway: Phenylalanine metabolism - Verminephrobacter eiseniae
KEGG pathway vei00360
Class: Metabolism > Amino acid metabolism
